Ascorbate and aldarate metabolism - Pseudomonas cucumis
KEGG pathway pcuc00053
Organism: Pseudomonas cucumis (Prokaryotes > Bacteria > other Gammaproteobacteria > Pseudomonas)
Projected from a reference pathway through KEGG orthologs, so not all of it need apply to this organism.
Only part of this genome's gene assignments is listed here.
Class: Metabolism > Carbohydrate metabolism

UDP-GlcA/GalA biosynthesis, UDP-Glc => UDP-GlcA => UDP-GalA (module M00999, complete in this genome):
1) UDP-glucose => UDP-glucuronate. UDP-glucose + H2O + 2 NAD+ <=> UDP-glucuronate + 2 NADH + 2 H+ (R00286, EC 1.1.1.22). Catalysed by UDPglucose 6-dehydrogenase: PSH97_11035, PSH97_14355.
2) UDP-glucuronate <=> UDP-D-galacturonate (R01385, EC 5.1.3.6). Catalysed by UDP-glucuronate 4-epimerase: PSH97_11030, PSH97_17855.

Further reactions:
  D-Glucuronolactone <=> D-Glucarate. D-Glucuronolactone + NAD+ + 2 H2O <=> D-Glucarate + NADH + H+ (R02957, EC 1.2.1.3). Catalysed by aldehyde dehydrogenase (NAD+): PSH97_10525, PSH97_15645.
  D-Glucarate <=> 5-Dehydro-4-deoxy-D-glucarate. D-Glucarate <=> 5-Dehydro-4-deoxy-D-glucarate + H2O (R02752, EC 4.2.1.40). Catalysed by glucarate dehydratase: PSH97_15185, gudD (PSH97_18985).
  5-Dehydro-4-deoxy-D-glucarate <=> 2,5-Dioxopentanoate. 5-Dehydro-4-deoxy-D-glucarate <=> 2,5-Dioxopentanoate + H2O + CO2 (R02279, EC 4.2.1.41). Catalysed by 5-dehydro-4-deoxyglucarate dehydratase: kdgD (PSH97_04015), PSH97_10320.
  2,5-Dioxopentanoate <=> 2-Oxoglutarate. 2,5-Dioxopentanoate + NADP+ + H2O <=> 2-Oxoglutarate + NADPH + H+ (R00264, EC 1.2.1.26, 1.2.1.3). Catalysed by aldehyde dehydrogenase (NAD+): PSH97_10525, PSH97_15645; 2,5-dioxopentanoate dehydrogenase: PSH97_10580, PSH97_12855.
  D-Glucarate <=> 2-Dehydro-3-deoxy-D-glucarate. D-Glucarate <=> 2-Dehydro-3-deoxy-D-glucarate + H2O (R08056, EC 4.2.1.40). Catalysed by glucarate dehydratase: PSH97_15185, gudD.
  D-Galacturonate => D-Galactaro-1,5-lactone. D-Galacturonate + NAD+ <=> D-Galactaro-1,5-lactone + NADH + H+ (R10841, EC 1.1.1.203). Catalysed by uronate dehydrogenase: PSH97_12410.
  L-Arabinonate <=> 2-Dehydro-3-deoxy-L-arabinonate. L-Arabinonate <=> 2-Dehydro-3-deoxy-L-arabinonate + H2O (R02522, EC 4.2.1.25). Catalysed by L-arabonate dehydrase: PSH97_12840.
  D-Galactarate <=> 5-Dehydro-4-deoxy-D-glucarate. D-Galactarate <=> 5-Dehydro-4-deoxy-D-glucarate + H2O (R05608, EC 4.2.1.42). Catalysed by galactarate dehydratase: garD (PSH97_04030).

Modules complete in this genome:
  UDP-GlcA/GalA biosynthesis, UDP-Glc => UDP-GlcA => UDP-GalA (M00999)
